Glutathione metabolism - Chelativorans sp. AA-79
KEGG pathway chea00480
Organism: Chelativorans sp. AA-79 (Prokaryotes > Bacteria > Alphaproteobacteria > Chelativorans)
Projected from a reference pathway through KEGG orthologs, so not all of it need apply to this organism.
Class: Metabolism > Metabolism of other amino acids

Glutathione biosynthesis, glutamate => glutathione (module M00118, complete in this genome)
1) L-Glutamate => gamma-L-Glutamyl-L-cysteine. ATP + L-Glutamate + L-Cysteine <=> ADP + Orthophosphate + gamma-L-Glutamyl-L-cysteine (R00894, EC 6.3.2.2). Catalysed by glutamate---cysteine ligase: PVE73_20665.
2) gamma-L-Glutamyl-L-cysteine => Glutathione. ATP + gamma-L-Glutamyl-L-cysteine + Glycine <=> ADP + Orthophosphate + Glutathione (R00497, EC 6.3.2.3). Catalysed by glutathione synthase: gshB (PVE73_25670).

Further reactions
- 5-Oxoproline => L-Glutamate. ATP + 5-Oxoproline + 2 H2O <=> ADP + Orthophosphate + L-Glutamate (R00251, EC 3.5.2.9). Catalysed by 5-oxoprolinase (ATP-hydrolysing): PVE73_10565; 5-oxoprolinase (ATP-hydrolysing) subunit A: PVE73_13845.
- NADPH + Glutathione disulfide => NADP+ + Glutathione. 2 Glutathione + NADP+ <=> Glutathione disulfide + NADPH + H+ (R00115, EC 1.8.1.7). Catalysed by glutathione reductase (NADPH): gor (PVE73_11905).
- Glutathione => Cys-Gly + L-Glutamate. Glutathione + H2O <=> Cys-Gly + L-Glutamate (R00494, EC 3.4.19.13). Catalysed by gamma-glutamyltranspeptidase / glutathione hydrolase: ggt (PVE73_15610), PVE73_20215, PVE73_22975, ggt (PVE73_23775), PVE73_24405, ggt (PVE73_01430).
- Cys-Gly => Glycine + L-Cysteine. Cys-Gly + H2O <=> L-Cysteine + Glycine (R00899, EC 3.4.11.1, 3.4.11.2). Catalysed by leucyl aminopeptidase: PVE73_16055, PVE73_25210; aminopeptidase N: pepN (PVE73_16575).
- Glutathione + L-Amino acid => (5-L-Glutamyl)-L-amino acid + Cys-Gly. Glutathione + L-Amino acid <=> Cys-Gly + (5-L-Glutamyl)-L-amino acid (R01262, EC 2.3.2.2). Catalysed by gamma-glutamyltranspeptidase / glutathione hydrolase: ggt, PVE73_20215, PVE73_22975, PVE73_24405.
- RX + Glutathione => R-S-Glutathione. RX + Glutathione <=> Halide + R-S-Glutathione (R03522, EC 2.5.1.18). Catalysed by glutathione S-transferase: PVE73_09825, PVE73_10350, PVE73_10465, PVE73_10925, PVE73_13200, PVE73_23190, PVE73_00575.
- R-S-Glutathione => R-S-Cysteinylglycine + L-Glutamate. R-S-Glutathione + H2O <=> R-S-Cysteinylglycine + L-Glutamate (R03916, EC 2.3.2.2). Catalysed by gamma-glutamyltranspeptidase / glutathione hydrolase: ggt, PVE73_20215, PVE73_22975, PVE73_24405.
- R-S-Cysteinylglycine => S-Substituted L-cysteine + Glycine. R-S-Cysteinylglycine + H2O <=> S-Substituted L-cysteine + Glycine (R04951, EC 3.4.11.1, 3.4.11.2). Catalysed by leucyl aminopeptidase: PVE73_16055, PVE73_25210; aminopeptidase N: pepN.
- Glutathione <=> Cys-Gly + 5-Oxoproline (R11861, EC 4.3.2.7). Catalysed by glutathione-specific gamma-glutamylcyclotransferase: PVE73_03585.
- Glutathione => Glutathione disulfide. 2 Glutathione + ROOH <=> Glutathione disulfide + H2O + ROH (R12578, EC 1.11.1.27). Catalysed by glutaredoxin/glutathione-dependent peroxiredoxin: PVE73_17180.
- NADP+ => NADPH. Isocitrate + NADP+ <=> 2-Oxoglutarate + CO2 + NADPH + H+ (R00267, EC 1.1.1.42). Catalysed by isocitrate dehydrogenase: PVE73_12295.
- NADP+ => NADPH. 6-Phospho-D-gluconate + NADP+ <=> D-Ribulose 5-phosphate + CO2 + NADPH + H+ (R01528, EC 1.1.1.44). Catalysed by 6-phosphogluconate dehydrogenase: gnd (PVE73_02215), gndA (PVE73_25170).
- NADP+ => NADPH. beta-D-Glucose 6-phosphate + NADP+ <=> D-Glucono-1,5-lactone 6-phosphate + NADPH + H+ (R02736, EC 1.1.1.363, 1.1.1.49). Catalysed by glucose-6-phosphate 1-dehydrogenase: zwf (PVE73_02210), zwf (PVE73_22620).
- L-Ornithine => Putrescine. L-Ornithine <=> Putrescine + CO2 (R00670, EC 4.1.1.17). Catalysed by ornithine decarboxylase: odc2 (PVE73_05340), PVE73_10530.

Modules complete in this genome
- Glutathione biosynthesis, glutamate => glutathione (M00118)
